One subsystem of EMBL GEMs Zunongwangia profunda SM A87 SMA 87, a genome-scale metabolic model of Zunongwangia profunda SM A87 SMA 87: 101 reactions and 37 genes.
The model file names no subsystems; reactions are grouped by the subsystem or pathway that their identifiers have in BiGG, VMH, KEGG or MetaCyc, so a group may be only a fragment of its pathway.

1. 2-Acyl-sn-glycero-3-phosphoethanolamine (n-C16:0) transporter via facilitated diffusion (periplasm)
   2-Acyl-sn-glycero-3-phosphoethanolamine (n-C16:0) [periplasm] -> 2-Acyl-sn-glycero-3-phosphoethanolamine (n-C16:0) [cytosol]

2. 2-Acyl-sn-glycero-3-phosphoethanolamine (n-C18:0) transporter via facilitated diffusion (periplasm)
   2-Acyl-sn-glycero-3-phosphoethanolamine (n-C18:0) [periplasm] -> 2-Acyl-sn-glycero-3-phosphoethanolamine (n-C18:0) [cytosol]

3. 2-Acyl-sn-glycero-3-phosphoglycerol (n-C12:0) transporter via facilitated diffusion (periplasm)
   2-Acyl-sn-glycero-3-phosphoglycerol (n-C12:0) [periplasm] -> 2-Acyl-sn-glycero-3-phosphoglycerol (n-C12:0) [cytosol]

4. 2-Acyl-sn-glycero-3-phosphoglycerol (n-C14:0) transporter via facilitated diffusion (periplasm)
   2-Acyl-sn-glycero-3-phosphoglycerol (n-C14:0) [periplasm] -> 2-Acyl-sn-glycero-3-phosphoglycerol (n-C14:0) [cytosol]

5. 2-Acyl-sn-glycero-3-phosphoglycerol (n-C14:1) transporter via facilitated diffusion (periplasm)
   2-Acyl-sn-glycero-3-phosphoglycerol (n-C14:1) [periplasm] -> 2-Acyl-sn-glycero-3-phosphoglycerol (n-C14:1) [cytosol]

6. 2-Acyl-sn-glycero-3-phosphoglycerol (n-C16:0) transporter via facilitated diffusion (periplasm)
   2-Acyl-sn-glycero-3-phosphoglycerol (n-C16:0) [periplasm] -> 2-Acyl-sn-glycero-3-phosphoglycerol (n-C16:0) [cytosol]

7. 2-Acyl-sn-glycero-3-phosphoglycerol (n-C16:1) transporter via facilitated diffusion (periplasm)
   2-Acyl-sn-glycero-3-phosphoglycerol (n-C16:1) [periplasm] -> 2-Acyl-sn-glycero-3-phosphoglycerol (n-C16:1) [cytosol]

8. 2-Acyl-sn-glycero-3-phosphoglycerol (n-C18:0) transporter via facilitated diffusion (periplasm)
   2-Acyl-sn-glycero-3-phosphoglycerol (n-C18:0) [periplasm] -> 2-Acyl-sn-glycero-3-phosphoglycerol (n-C18:0) [cytosol]

9. 2-Acyl-sn-glycero-3-phosphoglycerol (n-C18:1) transporter via facilitated diffusion (periplasm)
   2-Acyl-sn-glycero-3-phosphoglycerol (n-C18:1) [periplasm] -> 2-Acyl-sn-glycero-3-phosphoglycerol (n-C18:1) [cytosol]

10. H+/Isovalerate symport (periplasm)
   H+ [periplasm] + 3-Methylbutanoic acid [periplasm] -> H+ [cytosol] + 3-Methylbutanoic acid [cytosol]
   Genes: WP_013073564.1 or WP_013073939.1

11. Na+/Isovalerate symport (periplasm)
   Sodium [periplasm] + 3-Methylbutanoic acid [periplasm] -> Sodium [cytosol] + 3-Methylbutanoic acid [cytosol]
   Genes: WP_013073564.1 or WP_013073939.1

12. 3OXOADPt LPAREN pp RPAREN
   H+ [periplasm] + 3-Oxoadipate [periplasm] <-> H+ [cytosol] + 3-Oxoadipate [cytosol]

13. 4 hydroxyphenylacetate transport in via proton symport periplasm
   H+ [periplasm] + 4-Hydroxyphenylacetate [periplasm] -> H+ [cytosol] + 4-Hydroxyphenylacetate [cytosol]
   Genes: WP_041580157.1

14. Acetate reversible transport via proton symport (periplasm)
   Acetate [periplasm] + H+ [periplasm] <-> Acetate [cytosol] + H+ [cytosol]
   Genes: WP_013073564.1 or WP_013073939.1

15. Na+/Acetate symport (periplasm)
   Acetate [periplasm] + Sodium [periplasm] <-> Acetate [cytosol] + Sodium [cytosol]
   Genes: WP_013073564.1 or WP_013073939.1

16. D-alanyl-D-alanine (DalaDala) transport via ABC system (periplasm)
   ATP [cytosol] + H2O [cytosol] + D-Alanyl-D-alanine [periplasm] -> ADP [cytosol] + D-Alanyl-D-alanine [cytosol] + H+ [cytosol] + Phosphate [cytosol]

17. Arsenite transporter via sodium antiport (periplasm)
   Arsenite [cytosol] + Sodium [periplasm] -> Sodium [cytosol] + Arsenite [periplasm]
   Genes: WP_013070261.1

18. L-aspartate transport in via proton symport (periplasm)
   L-Aspartate [periplasm] + H+ [periplasm] -> L-Aspartate [cytosol] + H+ [cytosol]
   Genes: WP_013072128.1

19. Butyrate transport via proton symport, reversible (periplasm)
   Butyrate (n-C4:0) [periplasm] + H+ [periplasm] <-> Butyrate (n-C4:0) [cytosol] + H+ [cytosol]
   Genes: WP_013073564.1 or WP_013073939.1

20. Butyrate transport via sodium symport (periplasm)
   Butyrate (n-C4:0) [periplasm] + Sodium [periplasm] -> Butyrate (n-C4:0) [cytosol] + Sodium [cytosol]
   Genes: WP_013073564.1 or WP_013073939.1

21. Cadmium (Cd+2) transport out via proton antiport (periplasm)
   Cadmium [cytosol] + H+ [periplasm] + Potassium [periplasm] -> H+ [cytosol] + Potassium [cytosol] + Cadmium [periplasm]
   Genes: WP_013070179.1 and WP_013072792.1 and WP_013073637.1 and WP_041578818.1

22. Choline transport via proton symport (periplasm)
   Choline [periplasm] + H+ [periplasm] -> Choline [cytosol] + H+ [cytosol]
   Genes: WP_013072933.1

23. CO2 transporter via diffusion (periplasm)
   CO2 [periplasm] <-> CO2 [cytosol]
   Genes: none (spontaneous)

24. Cobalt transport out via proton antiporter (periplasm)
   Co2+ [cytosol] + H+ [periplasm] + Potassium [periplasm] -> H+ [cytosol] + Potassium [cytosol] + Co2+ [periplasm]
   Genes: WP_013070179.1 and WP_013072792.1 and WP_013073637.1 and WP_041578818.1

25. L-cysteine export via facilitated transport
   L-Cysteine [cytosol] -> L-Cysteine [periplasm]
   Genes: WP_013073848.1

26. D-alanine transport in via proton symport (periplasm)
   D-Alanine [periplasm] + H+ [periplasm] -> D-Alanine [cytosol] + H+ [cytosol]

27. Ethanol reversible transport via diffusion (periplasm)
   Ethanol [periplasm] <-> Ethanol [cytosol]
   Genes: none (spontaneous)

28. Iron (III) transport via ABC system (GTP) (periplasm)
   GTP [cytosol] + H2O [cytosol] + Fe3+ [periplasm] -> Fe3+ [cytosol] + GDP [cytosol] + H+ [cytosol] + Phosphate [cytosol]
   Genes: WP_013070280.1

29. Enterochelin transport (secretion)
   Enterochelin [cytosol] + H+ [periplasm] -> H+ [cytosol] + Enterochelin [periplasm]
   Genes: WP_041578899.1

30. L-fucose transport via proton symport (periplasm)
   L-Fucose [periplasm] + H+ [periplasm] <-> L-Fucose [cytosol] + H+ [cytosol]
   Genes: WP_013073721.1

31. Sn-glycerol-3-phosphoethanolamine transport via ABC system (periplasm)
   ATP [cytosol] + H2O [cytosol] + Sn-Glycero-3-phosphoethanolamine [periplasm] -> ADP [cytosol] + Sn-Glycero-3-phosphoethanolamine [cytosol] + H+ [cytosol] + Phosphate [cytosol]

32. Sn-glycerol-3-phosphoglycerol transport via ABC system (periplasm)
   ATP [cytosol] + H2O [cytosol] + Glycerophosphoglycerol [periplasm] -> ADP [cytosol] + Glycerophosphoglycerol [cytosol] + H+ [cytosol] + Phosphate [cytosol]

33. L-galactonate transport via proton symport (periplasm)
   L-Galactonate [periplasm] + H+ [periplasm] -> L-Galactonate [cytosol] + H+ [cytosol]

34. D-galactose transport in via proton symport (periplasm)
   D-Galactose [periplasm] + H+ [periplasm] -> D-Galactose [cytosol] + H+ [cytosol]
   Genes: WP_013071315.1

35. D-gluconate transport via proton symport, reversible (periplasm)
   D-Gluconate [periplasm] + H+ [periplasm] <-> D-Gluconate [cytosol] + H+ [cytosol]
   Genes: WP_013072003.1

36. D-glucose transport in via proton symport (periplasm)
   D-Glucose [periplasm] + H+ [periplasm] -> D-Glucose [cytosol] + H+ [cytosol]
   Genes: WP_013069957.1 or WP_013071315.1

37. L-glutamate transport via proton symport, reversible (periplasm)
   L-Glutamate [periplasm] + H+ [periplasm] <-> L-Glutamate [cytosol] + H+ [cytosol]
   Genes: WP_013072128.1

38. Sn-Glycerol 3-phosphate transport via ABC system (periplasm), EC 3.6.3.20
   ATP [cytosol] + H2O [cytosol] + Glycerol 3-phosphate [periplasm] -> ADP [cytosol] + Glycerol 3-phosphate [cytosol] + H+ [cytosol] + Phosphate [cytosol]

39. Glycerol transport via channel (periplasm)
   Glycerol [cytosol] <-> Glycerol [periplasm]
   Genes: none (spontaneous)

40. H2O transport via diffusion (periplasm)
   H2O [periplasm] <-> H2O [cytosol]
   Genes: none (spontaneous)

41. Hydrogen transport diffusion (periplasm)
   H2 [periplasm] <-> H2 [cytosol]
   Genes: none (spontaneous)

42. Na+/myo-inositol symporter (periplasm)
   Myo-Inositol [periplasm] + Sodium [periplasm] -> Myo-Inositol [cytosol] + Sodium [cytosol]
   Genes: WP_013072252.1

43. KDO(2)-lipid IV A transport via ABC system (periplasm)
   ATP [cytosol] + H2O [cytosol] + KDO(2)-lipid IV(A) [cytosol] -> ADP [cytosol] + H+ [cytosol] + Phosphate [cytosol] + KDO(2)-lipid IV(A) [periplasm]
   Genes: WP_013070473.1 or WP_013071457.1

44. L-alanyl-D-glutamate transport in via proton symport (periplasm)
   L-alanine-D-glutamate [periplasm] + H+ [periplasm] -> L-alanine-D-glutamate [cytosol] + H+ [cytosol]
   Genes: WP_013070156.1

45. Lactose transport via proton aniport (periplasm)
   Lactose [cytosol] + H+ [periplasm] -> H+ [cytosol] + Lactose [periplasm]
   Genes: WP_013071122.1

46. L-lysine transport out via proton antiport (cytoplasm to periplasm)
   L-Lysine [cytosol] + H+ [periplasm] -> H+ [cytosol] + L-Lysine [periplasm]
   Genes: WP_013070364.1

47. Methanol reversible transport via diffusion (periplasm)
   Methanol [periplasm] <-> Methanol [cytosol]
   Genes: none (spontaneous)

48. Nickel transport out via antiport (periplasm)
   Nickel [cytosol] + H+ [periplasm] + Potassium [periplasm] -> H+ [cytosol] + Potassium [cytosol] + Nickel [periplasm]
   Genes: WP_013070179.1 and WP_013072792.1 and WP_013073637.1 and WP_041578818.1

49. NMN permease (periplasm)
   NMN [periplasm] -> NMN [cytosol]
   Genes: WP_013073824.1

50. Oxalate:Formate antiporter (periplasm)
   Formate [cytosol] + Oxalate [periplasm] <-> Oxalate [cytosol] + Formate [periplasm]

51. Phosphatidate transport via ABC system (n-C12:0, periplasm)
   ATP [cytosol] + H2O [cytosol] + 1,2-didodecanoyl-sn-glycerol 3-phosphate [cytosol] -> ADP [cytosol] + H+ [cytosol] + Phosphate [cytosol] + 1,2-didodecanoyl-sn-glycerol 3-phosphate [periplasm]
   Genes: WP_013070473.1 or WP_013071457.1

52. Phosphatidate transport via ABC system (n-C14:0, periplasm)
   ATP [cytosol] + H2O [cytosol] + 1,2-ditetradecanoyl-sn-glycerol 3-phosphate [cytosol] -> ADP [cytosol] + H+ [cytosol] + Phosphate [cytosol] + 1,2-ditetradecanoyl-sn-glycerol 3-phosphate [periplasm]
   Genes: WP_013070473.1 or WP_013071457.1

53. Phosphatidate transport via ABC system (n-C14:1, periplasm)
   ATP [cytosol] + H2O [cytosol] + 1,2-ditetradec-7-enoyl-sn-glycerol 3-phosphate [cytosol] -> ADP [cytosol] + H+ [cytosol] + Phosphate [cytosol] + 1,2-ditetradec-7-enoyl-sn-glycerol 3-phosphate [periplasm]
   Genes: WP_013070473.1 or WP_013071457.1

54. Phosphatidate transport via ABC system (n-C16:0, periplasm)
   ATP [cytosol] + H2O [cytosol] + 1,2-dihexadecanoyl-sn-glycerol 3-phosphate [cytosol] -> ADP [cytosol] + H+ [cytosol] + Phosphate [cytosol] + 1,2-dihexadecanoyl-sn-glycerol 3-phosphate [periplasm]
   Genes: WP_013070473.1 or WP_013071457.1

55. Phosphatidate transport via ABC system (n-C16:1, periplasm)
   ATP [cytosol] + H2O [cytosol] + 1,2-dihexadec-9-enoyl-sn-glycerol 3-phosphate [cytosol] -> ADP [cytosol] + H+ [cytosol] + Phosphate [cytosol] + 1,2-dihexadec-9-enoyl-sn-glycerol 3-phosphate [periplasm]
   Genes: WP_013070473.1 or WP_013071457.1

56. Phosphatidate transport via ABC system (n-C18:0, periplasm)
   ATP [cytosol] + H2O [cytosol] + 1,2-dioctadecanoyl-sn-glycerol 3-phosphate [cytosol] -> ADP [cytosol] + H+ [cytosol] + Phosphate [cytosol] + 1,2-dioctadecanoyl-sn-glycerol 3-phosphate [periplasm]
   Genes: WP_013070473.1 or WP_013071457.1

57. Phosphatidate transport via ABC system (n-C18:1, periplasm)
   ATP [cytosol] + H2O [cytosol] + 1,2-dioctadec-11-enoyl-sn-glycerol 3-phosphate [cytosol] -> ADP [cytosol] + H+ [cytosol] + Phosphate [cytosol] + 1,2-dioctadec-11-enoyl-sn-glycerol 3-phosphate [periplasm]
   Genes: WP_013070473.1 or WP_013071457.1

58. Phosphatidylethanolamine transport via ABC system (n-C12:0, periplasm)
   ATP [cytosol] + H2O [cytosol] + Phosphatidylethanolamine (didodecanoyl, n-C12:0) [cytosol] -> ADP [cytosol] + H+ [cytosol] + Phosphate [cytosol] + Phosphatidylethanolamine (didodecanoyl, n-C12:0) [periplasm]
   Genes: WP_013070356.1 or WP_013070473.1 or WP_013071457.1

59. Phosphatidylethanolamine transport via ABC system (n-C14:0, periplasm)
   ATP [cytosol] + H2O [cytosol] + Phosphatidylethanolamine (ditetradecanoyl, n-C14:0) [cytosol] -> ADP [cytosol] + H+ [cytosol] + Phosphate [cytosol] + Phosphatidylethanolamine (ditetradecanoyl, n-C14:0) [periplasm]
   Genes: WP_013070473.1 or WP_013071457.1

60. Phosphatidylethanolamine transport via ABC system (n-C14:1, periplasm)
   ATP [cytosol] + H2O [cytosol] + Phosphatidylethanolamine (ditetradec-7-enoyl, n-C14:1) [cytosol] -> ADP [cytosol] + H+ [cytosol] + Phosphate [cytosol] + Phosphatidylethanolamine (ditetradec-7-enoyl, n-C14:1) [periplasm]
   Genes: WP_013070473.1 or WP_013071457.1

61. Phosphatidylethanolamine transport via ABC system (n-C16:0, periplasm)
   ATP [cytosol] + H2O [cytosol] + Phosphatidylethanolamine (dihexadecanoyl, n-C16:0) [cytosol] -> ADP [cytosol] + H+ [cytosol] + Phosphate [cytosol] + Phosphatidylethanolamine (dihexadecanoyl, n-C16:0) [periplasm]
   Genes: WP_013070356.1 or WP_013070473.1 or WP_013071457.1

62. Phosphatidylethanolamine transport via ABC system (n-C16:1, periplasm)
   ATP [cytosol] + H2O [cytosol] + Phosphatidylethanolamine (dihexadec-9enoyl, n-C16:1) [cytosol] -> ADP [cytosol] + H+ [cytosol] + Phosphate [cytosol] + Phosphatidylethanolamine (dihexadec-9enoyl, n-C16:1) [periplasm]
   Genes: WP_013070356.1 or WP_013070473.1 or WP_013071457.1

63. Phosphatidylethanolamine transport via ABC system (n-C18:0, periplasm)
   ATP [cytosol] + H2O [cytosol] + Phosphatidylethanolamine (dioctadecanoyl, n-C18:0) [cytosol] -> ADP [cytosol] + H+ [cytosol] + Phosphate [cytosol] + Phosphatidylethanolamine (dioctadecanoyl, n-C18:0) [periplasm]
   Genes: WP_013070356.1 or WP_013070473.1 or WP_013071457.1

64. Phosphatidylethanolamine transport via ABC system (n-C18:1, periplasm)
   ATP [cytosol] + H2O [cytosol] + Phosphatidylethanolamine (dioctadec-11-enoyl, n-C18:1) [cytosol] -> ADP [cytosol] + H+ [cytosol] + Phosphate [cytosol] + Phosphatidylethanolamine (dioctadec-11-enoyl, n-C18:1) [periplasm]
   Genes: WP_013070356.1 or WP_013070473.1 or WP_013071457.1

65. Phosphatidylglycerol transport via ABC system (n-C12:0, periplasm)
   ATP [cytosol] + H2O [cytosol] + Phosphatidylglycerol (didodecanoyl, n-C12:0) [cytosol] -> ADP [cytosol] + H+ [cytosol] + Phosphate [cytosol] + Phosphatidylglycerol (didodecanoyl, n-C12:0) [periplasm]
   Genes: WP_013070473.1 or WP_013071457.1

66. Phosphatidylglycerol transport via ABC system (n-C14:0, periplasm)
   ATP [cytosol] + H2O [cytosol] + Phosphatidylglycerol (ditetradecanoyl, n-C14:0) [cytosol] -> ADP [cytosol] + H+ [cytosol] + Phosphate [cytosol] + Phosphatidylglycerol (ditetradecanoyl, n-C14:0) [periplasm]
   Genes: WP_013070473.1 or WP_013071457.1

67. Phosphatidylglycerol transport via ABC system (n-C14:1, periplasm)
   ATP [cytosol] + H2O [cytosol] + Phosphatidylglycerol (ditetradec-7-enoyl, n-C14:1) [cytosol] -> ADP [cytosol] + H+ [cytosol] + Phosphate [cytosol] + Phosphatidylglycerol (ditetradec-7-enoyl, n-C14:1) [periplasm]
   Genes: WP_013070473.1 or WP_013071457.1

68. Phosphatidylglycerol transport via ABC system (n-C16:0, periplasm)
   ATP [cytosol] + H2O [cytosol] + Phosphatidylglycerol (dihexadecanoyl, n-C16:0) [cytosol] -> ADP [cytosol] + H+ [cytosol] + Phosphate [cytosol] + Phosphatidylglycerol (dihexadecanoyl, n-C16:0) [periplasm]
   Genes: WP_013070473.1 or WP_013071457.1

69. Phosphatidylglycerol transport via ABC system (n-C16:1, periplasm)
   ATP [cytosol] + H2O [cytosol] + Phosphatidylglycerol (dihexadec-9-enoyl, n-C16:1) [cytosol] -> ADP [cytosol] + H+ [cytosol] + Phosphate [cytosol] + Phosphatidylglycerol (dihexadec-9-enoyl, n-C16:1) [periplasm]
   Genes: WP_013070473.1 or WP_013071457.1

70. Phosphatidylglycerol transport via ABC system (n-C18:0, periplasm)
   ATP [cytosol] + H2O [cytosol] + Phosphatidylglycerol (dioctadecanoyl, n-C18:0) [cytosol] -> ADP [cytosol] + H+ [cytosol] + Phosphate [cytosol] + Phosphatidylglycerol (dioctadecanoyl, n-C18:0) [periplasm]
   Genes: WP_013070473.1 or WP_013071457.1

71. Phosphatidylglycerol transport via ABC system (n-C18:1, periplasm)
   ATP [cytosol] + H2O [cytosol] + Phosphatidylglycerol (dioctadec-11-enoyl, n-C18:1) [cytosol] -> ADP [cytosol] + H+ [cytosol] + Phosphate [cytosol] + Phosphatidylglycerol (dioctadec-11-enoyl, n-C18:1) [periplasm]
   Genes: WP_013070473.1 or WP_013071457.1

72. Phosphatidylglycerophosphate transport via ABC system (n-C12:0, periplasm)
   ATP [cytosol] + H2O [cytosol] + Phosphatidylglycerophosphate (didodecanoyl, n-C12:0) [cytosol] -> ADP [cytosol] + H+ [cytosol] + Phosphate [cytosol] + Phosphatidylglycerophosphate (didodecanoyl, n-C12:0) [periplasm]
   Genes: WP_013070356.1 or WP_013070473.1 or WP_013071457.1

73. Phosphatidylglycerophosphate transport via ABC system (n-C14:0, periplasm)
   ATP [cytosol] + H2O [cytosol] + Phosphatidylglycerophosphate (ditetradecanoyl, n-C14:0) [cytosol] -> ADP [cytosol] + H+ [cytosol] + Phosphate [cytosol] + Phosphatidylglycerophosphate (ditetradecanoyl, n-C14:0) [periplasm]
   Genes: WP_013070473.1 or WP_013071457.1

74. Phosphatidylglycerophosphate transport via ABC system (n-C14:1, periplasm)
   ATP [cytosol] + H2O [cytosol] + Phosphatidylglycerophosphate (ditetradec-7-enoyl, n-C14:1) [cytosol] -> ADP [cytosol] + H+ [cytosol] + Phosphate [cytosol] + Phosphatidylglycerophosphate (ditetradec-7-enoyl, n-C14:1) [periplasm]
   Genes: WP_013070473.1 or WP_013071457.1

75. Phosphatidylglycerophosphate transport via ABC system (n-C16:0, periplasm)
   ATP [cytosol] + H2O [cytosol] + Phosphatidylglycerophosphate (dihexadecanoyl, n-C16:0) [cytosol] -> ADP [cytosol] + H+ [cytosol] + Phosphate [cytosol] + Phosphatidylglycerophosphate (dihexadecanoyl, n-C16:0) [periplasm]
   Genes: WP_013070356.1 or WP_013070473.1 or WP_013071457.1

76. Phosphatidylglycerophosphate transport via ABC system (n-C16:1, periplasm)
   ATP [cytosol] + H2O [cytosol] + Phosphatidylglycerophosphate (dihexadec-9-enoyl, n-C16:1) [cytosol] -> ADP [cytosol] + H+ [cytosol] + Phosphate [cytosol] + Phosphatidylglycerophosphate (dihexadec-9-enoyl, n-C16:1) [periplasm]
   Genes: WP_013070356.1 or WP_013070473.1 or WP_013071457.1

77. Phosphatidylglycerophosphate transport via ABC system (n-C18:0, periplasm)
   ATP [cytosol] + H2O [cytosol] + Phosphatidylglycerophosphate (dioctadecanoyl, n-C18:0) [cytosol] -> ADP [cytosol] + H+ [cytosol] + Phosphate [cytosol] + Phosphatidylglycerophosphate (dioctadecanoyl, n-C18:0) [periplasm]
   Genes: WP_013070356.1 or WP_013070473.1 or WP_013071457.1

78. Phosphatidylglycerophosphate transport via ABC system (n-C18:1, periplasm)
   ATP [cytosol] + H2O [cytosol] + Phosphatidylglycerophosphate (dioctadec-11-enoyl, n-C18:1) [cytosol] -> ADP [cytosol] + H+ [cytosol] + Phosphate [cytosol] + Phosphatidylglycerophosphate (dioctadec-11-enoyl, n-C18:1) [periplasm]
   Genes: WP_013070356.1 or WP_013070473.1 or WP_013071457.1

79. H+/Propionate symporter (periplasm)
   H+ [periplasm] + Propionate (n-C3:0) [periplasm] -> H+ [cytosol] + Propionate (n-C3:0) [cytosol]
   Genes: WP_013073564.1 or WP_013073939.1

80. Na+/Propionate symporter (periplasm)
   Sodium [periplasm] + Propionate (n-C3:0) [periplasm] -> Sodium [cytosol] + Propionate (n-C3:0) [cytosol]
   Genes: WP_013073564.1 or WP_013073939.1

81. L-Prolinylglycine (Pro-Gly) transport via ABC system (periplasm)
   ATP [cytosol] + H2O [cytosol] + L-Prolinylglycine [periplasm] -> ADP [cytosol] + H+ [cytosol] + Phosphate [cytosol] + L-Prolinylglycine [cytosol]

82. Pyruvate reversible transport via proton symport (periplasm)
   H+ [periplasm] + Pyruvate [periplasm] <-> H+ [cytosol] + Pyruvate [cytosol]
   Genes: WP_013073564.1 or WP_013073939.1

83. Pyruvate transport via sodium symport
   Sodium [periplasm] + Pyruvate [periplasm] -> Sodium [cytosol] + Pyruvate [cytosol]
   Genes: WP_013073564.1 or WP_013073939.1

84. D-tartrate transport via proton symport (3 H) (periplasm)
   3 H+ [periplasm] + D-tartrate [periplasm] -> 3 H+ [cytosol] + D-tartrate [cytosol]

85. Taurine transport via ABC system (periplasm), EC 3.6.3.36
   ATP [cytosol] + H2O [cytosol] + Taurine [periplasm] -> ADP [cytosol] + H+ [cytosol] + Phosphate [cytosol] + Taurine [cytosol]

86. UHBZ1t LPAREN pp RPAREN
   H+ [periplasm] + 4-Hydroxybenzoate [periplasm] <-> 4-Hydroxybenzoate [cytosol] + H+ [cytosol]

87. D-xylose transport in via proton symport (periplasm)
   H+ [periplasm] + D-Xylose [periplasm] -> H+ [cytosol] + D-Xylose [cytosol]
   Genes: WP_013072440.1 or WP_041579620.1

88. L-xylulose transport in via proton symport (periplasm)
   H+ [periplasm] + L-Xylulose [periplasm] -> H+ [cytosol] + L-Xylulose [cytosol]
   Genes: WP_013072371.1 and WP_013072372.1 and WP_013072450.1

89. Zinc transport out via antiport (periplasm)
   Zinc [cytosol] + H+ [periplasm] + Potassium [periplasm] -> H+ [cytosol] + Potassium [cytosol] + Zinc [periplasm]
   Genes: WP_013070179.1 and WP_013072792.1 and WP_013073637.1 and WP_041578818.1

90. L-arabinose transport via proton symport (periplasm)
   L-Arabinose [periplasm] + H+ [periplasm] <-> L-Arabinose [cytosol] + H+ [cytosol]

91. L-arabinose transport via proton antiport (periplasm)
   L-Arabinose [cytosol] + H+ [periplasm] -> H+ [cytosol] + L-Arabinose [periplasm]
   Genes: WP_013071122.1

92. Arsenate reversible transport via symport (periplasm)
   H+ [periplasm] + Arsenate [periplasm] <-> Arsenate [cytosol] + H+ [cytosol]

93. Arsenate transporter via sodium antiport (periplasm)
   Arsenate [cytosol] + Sodium [periplasm] -> Sodium [cytosol] + Arsenate [periplasm]
   Genes: WP_013070261.1

94. D-arabinose transport via proton symport (periplasm)
   H+ [periplasm] + D Arabinose [periplasm] -> H+ [cytosol] + D Arabinose [cytosol]

95. D-arabinose transport via proton antiport (periplasm)
   H+ [periplasm] + D Arabinose [cytosol] -> H+ [cytosol] + D Arabinose [periplasm]
   Genes: WP_013071122.1 or WP_013071580.1

96. Iron (II) transport via ABC system (GTP) (periplasm)
   GTP [cytosol] + H2O [cytosol] + Fe2+ [periplasm] -> Fe2+ [cytosol] + GDP [cytosol] + H+ [cytosol] + Phosphate [cytosol]
   Genes: WP_013070280.1

97. Iron(II) transport out via antiport (periplasm)
   Fe2+ [cytosol] + H+ [periplasm] + Potassium [periplasm] -> H+ [cytosol] + Potassium [cytosol] + Fe2+ [periplasm]
   Genes: WP_013070179.1 and WP_013072792.1 and WP_013073637.1 and WP_041578818.1

98. Indole transport via proton symport, irreversible (periplasm)
   H+ [cytosol] + Indole [cytosol] -> H+ [periplasm] + Indole [periplasm]
   Genes: WP_013073737.1 or (WP_013069805.1 and WP_013069806.1) or (WP_013071386.1 and WP_041579273.1) or (WP_013071386.1 and WP_013074005.1 and WP_041579273.1)

99. Indole transport via proton symport, reversible (periplasm)
   H+ [periplasm] + Indole [periplasm] <-> H+ [cytosol] + Indole [cytosol]

100. Melibiose transport in via symport (periplasm)
   H+ [periplasm] + Melibiose [periplasm] -> H+ [cytosol] + Melibiose [cytosol]

101. Melibiose transport in via antiport (periplasm)
   Melibiose [cytosol] + H+ [periplasm] -> H+ [cytosol] + Melibiose [periplasm]
   Genes: WP_013071122.1

Genes: WP_013073564.1, WP_013073939.1, WP_041580157.1, WP_013071122.1, WP_013070261.1, WP_013072128.1, WP_013070179.1, WP_013072792.1, WP_013073637.1, WP_041578818.1, WP_013072933.1, WP_013073848.1, WP_013071580.1, WP_013070280.1, WP_041578899.1, WP_013073721.1, WP_013071315.1, WP_013072003.1, WP_013069957.1, WP_013073737.1, WP_013069805.1, WP_013069806.1, WP_013071386.1, WP_041579273.1, WP_013074005.1, WP_013072252.1, WP_013070473.1, WP_013071457.1, WP_013070156.1, WP_013070364.1, WP_013073824.1, WP_013070356.1, WP_013072440.1, WP_041579620.1, WP_013072371.1, WP_013072372.1, WP_013072450.1

Subsystem: Transport, Inner Membrane